IMP biosynthesis via de novo pathway in Gimesia fumaroli

Class: Purine metabolism. Proteins placed by automatic annotation (unreviewed entries).

Sub-pathway: IMP from 5-formamido-1-(5-phospho-D-ribosyl)imidazole-4-carboxamide
Step 1 of 1: IMP cyclohydrolase (EC 3.5.4.10); phosphoribosylaminoimidazolecarboxamide formyltransferase (EC 2.1.2.3). Genes: purH (Enr17x_34750, A0A518IEA4)
  IMP + H2O = 5-formamido-1-(5-phospho-D-ribosyl)imidazole-4-carboxamide [RHEA:18445]
  (6R)-10-formyltetrahydrofolate + 5-amino-1-(5-phospho-beta-D-ribosyl)imidazole-4-carboxamide = 5-formamido-1-(5-phospho-D-ribosyl)imidazole-4-carboxamide + (6S)-5,6,7,8-tetrahydrofolate [RHEA:22192]

Sub-pathway: N(1)-(5-phospho-D-ribosyl)glycinamide from 5-phospho-alpha-D-ribose 1-diphosphate
Step 1 of 2: amidophosphoribosyltransferase (EC 2.4.2.14). Genes: purF (Enr17x_54520, A0A518IJU6)
  5-phospho-beta-D-ribosylamine + L-glutamate + diphosphate = 5-phospho-alpha-D-ribose 1-diphosphate + L-glutamine + H2O [RHEA:14905]
Step 2 of 2: phosphoribosylamine--glycine ligase (EC 6.3.4.13). Genes: purD (Enr17x_23830, A0A518IB72)
  5-phospho-beta-D-ribosylamine + glycine + ATP = N(1)-(5-phospho-beta-D-ribosyl)glycinamide + ADP + phosphate + H(+) [RHEA:17453]

Sub-pathway: N(2)-formyl-N(1)-(5-phospho-D-ribosyl)glycinamide from N(1)-(5-phospho-D-ribosyl)glycinamide (10-formyl THF route)
Step 1 of 1: phosphoribosylglycinamide formyltransferase 1 (EC 2.1.2.2). Genes: purN (Enr17x_50800, A0A518IIY9)
  N(1)-(5-phospho-beta-D-ribosyl)glycinamide + (6R)-10-formyltetrahydrofolate = N(2)-formyl-N(1)-(5-phospho-beta-D-ribosyl)glycinamide + (6S)-5,6,7,8-tetrahydrofolate + H(+) [RHEA:15053]

Sub-pathway: 5-amino-1-(5-phospho-D-ribosyl)imidazole from N(2)-formyl-N(1)-(5-phospho-D-ribosyl)glycinamide
Step 1 of 2: phosphoribosylformylglycinamidine synthase (EC 6.3.5.3). Genes: purL (Enr17x_12210, A0A518I820)
  N(2)-formyl-N(1)-(5-phospho-beta-D-ribosyl)glycinamide + L-glutamine + ATP + H2O = 2-formamido-N(1)-(5-O-phospho-beta-D-ribosyl)acetamidine + L-glutamate + ADP + phosphate + H(+) [RHEA:17129]
Step 2 of 2: phosphoribosylformylglycinamidine cyclo-ligase (EC 6.3.3.1). Genes: purM (Enr17x_06850, A0A518I6D8)
  2-formamido-N(1)-(5-O-phospho-beta-D-ribosyl)acetamidine + ATP = 5-amino-1-(5-phospho-beta-D-ribosyl)imidazole + ADP + phosphate + H(+) [RHEA:23032]

Sub-pathway: 5-amino-1-(5-phospho-D-ribosyl)imidazole-4-carboxylate from 5-amino-1-(5-phospho-D-ribosyl)imidazole (N5-CAIR route)
Step 1 of 2: 5-(carboxyamino)imidazole ribonucleotide synthase (EC 6.3.4.18). Genes: purK (Enr17x_08530, A0A518I6Y6)
  5-amino-1-(5-phospho-beta-D-ribosyl)imidazole + hydrogencarbonate + ATP = 5-carboxyamino-1-(5-phospho-D-ribosyl)imidazole + ADP + phosphate + 2 H(+) [RHEA:19317]
Step 2 of 2: 5-(carboxyamino)imidazole ribonucleotide mutase (EC 5.4.99.18). Genes: purE (Enr17x_08540, A0A518I6Y7)
  5-carboxyamino-1-(5-phospho-D-ribosyl)imidazole + H(+) = 5-amino-1-(5-phospho-D-ribosyl)imidazole-4-carboxylate [RHEA:13193]

Sub-pathway: 5-amino-1-(5-phospho-D-ribosyl)imidazole-4-carboxamide from 5-amino-1-(5-phospho-D-ribosyl)imidazole-4-carboxylate
Step 1 of 2: phosphoribosylaminoimidazolesuccinocarboxamide synthase (EC 6.3.2.6). Genes: purC (Enr17x_07890, A0A518I6R4)
  5-amino-1-(5-phospho-D-ribosyl)imidazole-4-carboxylate + L-aspartate + ATP = (2S)-2-[5-amino-1-(5-phospho-beta-D-ribosyl)imidazole-4-carboxamido]succinate + ADP + phosphate + 2 H(+) [RHEA:22628]
Step 2 of 2: adenylosuccinate lyase (EC 4.3.2.2). Genes: purB (Enr17x_50080, A0A518IIL1)
  (2S)-2-[5-amino-1-(5-phospho-beta-D-ribosyl)imidazole-4-carboxamido]succinate = 5-amino-1-(5-phospho-beta-D-ribosyl)imidazole-4-carboxamide + fumarate [RHEA:23920]
  N(6)-(1,2-dicarboxyethyl)-AMP = fumarate + AMP [RHEA:16853]
